# Ribosome - Xanthomonas bundabergensis
KEGG pathway xbn03010
Organism: Xanthomonas bundabergensis (Prokaryotes > Bacteria > other Gammaproteobacteria > Xanthomonas)
Derived from the reference map by orthology, which does not show that the pathway is active here.
Only part of this genome's gene assignments is listed here.
Class: Genetic Information Processing > Translation

## Genes
- rplA (AB3X10_17745): large subunit ribosomal protein L1 [K02863]
- rplJ (AB3X10_17740): large subunit ribosomal protein L10 [K02864]
- rplK (AB3X10_17750): large subunit ribosomal protein L11 [K02867]
- rplN (AB3X10_17645): large subunit ribosomal protein L14 [K02874]
- rplO (AB3X10_17600): large subunit ribosomal protein L15 [K02876]
- rplP (AB3X10_17660): large subunit ribosomal protein L16 [K02878]
- rplQ (AB3X10_17570): large subunit ribosomal protein L17 [K02879]
- rplR (AB3X10_17615): large subunit ribosomal protein L18 [K02881]
- rplT (AB3X10_09275): large subunit ribosomal protein L20 [K02887]
- rplU (AB3X10_16175): large subunit ribosomal protein L21 [K02888]
- rplV (AB3X10_17670): large subunit ribosomal protein L22 [K02890]
- rplW (AB3X10_17685): large subunit ribosomal protein L23 [K02892]
- rplX (AB3X10_17640): large subunit ribosomal protein L24 [K02895]
- rpmA (AB3X10_16170): large subunit ribosomal protein L27 [K02899]
- rpmB (AB3X10_22490): large subunit ribosomal protein L28 [K02902]
- rpmC (AB3X10_17655): large subunit ribosomal protein L29 [K02904]
- rplC (AB3X10_17695): large subunit ribosomal protein L3 [K02906]
- rpmD (AB3X10_17605): large subunit ribosomal protein L30 [K02907]
- rpmF (AB3X10_16995): large subunit ribosomal protein L32 [K02911]
- rpmG (AB3X10_22485): large subunit ribosomal protein L33 [K02913]
- rpmH (AB3X10_23205): large subunit ribosomal protein L34 [K02914]
- rpmI (AB3X10_09270): large subunit ribosomal protein L35 [K02916]
- ykgO (AB3X10_10625): large subunit ribosomal protein L36 [K02919]
- rplE (AB3X10_17635): large subunit ribosomal protein L5 [K02931]
- rplF (AB3X10_17620): 50S ribosomal protein L6 [K02933]
- rplL (AB3X10_17735): large subunit ribosomal protein L7/L12 [K02935]
- rplI (AB3X10_10330): large subunit ribosomal protein L9 [K02939]
- rpsA (AB3X10_10635): small subunit ribosomal protein S1 [K02945]
- rpsK (AB3X10_17585): small subunit ribosomal protein S11 [K02948]
- rpsL (AB3X10_17720): small subunit ribosomal protein S12 [K02950]
- rpsM (AB3X10_17590): small subunit ribosomal protein S13 [K02952]
- rpsN (AB3X10_17630): small subunit ribosomal protein S14 [K02954]
- rpsO (AB3X10_14650): small subunit ribosomal protein S15 [K02956]
- rpsP (AB3X10_15835): small subunit ribosomal protein S16 [K02959]
- rpsQ (AB3X10_17650): small subunit ribosomal protein S17 [K02961]
- rpsR (AB3X10_10325): small subunit ribosomal protein S18 [K02963]
- rpsS (AB3X10_17675): small subunit ribosomal protein S19 [K02965]
- rpsB (AB3X10_08325): small subunit ribosomal protein S2 [K02967]
- rpsU (AB3X10_02740): small subunit ribosomal protein S21 [K02970]
- rpsC (AB3X10_17665): small subunit ribosomal protein S3 [K02982]
- rpsD (AB3X10_17580): small subunit ribosomal protein S4 [K02986]
- rpsE (AB3X10_17610): small subunit ribosomal protein S5 [K02988]
- rpsF (AB3X10_10320): small subunit ribosomal protein S6 [K02990]
- rpsG (AB3X10_17715): small subunit ribosomal protein S7 [K02992]
- rpsH (AB3X10_17625): small subunit ribosomal protein S8 [K02994]
- rpsI (AB3X10_20745): small subunit ribosomal protein S9 [K02996]
